Organism: Rattus norvegicus (translated from human by orthology)

Regulation collected from pathway and interaction resources:
1. Src (Proto-oncogene tyrosine-protein kinase Src) activates [this gene product] [HPRD, HPRD-phos, NCI-PID, NetworKIN, PhosphoPoint, PhosphoSite, SIGNOR, Wang, iPTMnet, phosphoELM; PMID 10880360, 17389395, 19901323, 11524430, 17570479, 10770799, 11102801, 15494510, 14688341]
2. Lck activates [this gene product] [HPRD, HPRD-phos, NCI-PID, PhosphoPoint, PhosphoSite, SIGNOR, Wang, iPTMnet, phosphoELM; PMID 10880360, 17389395, 19901323, 11524430, 10770799, 11102801, 14688341]
3. Lyn (Tyrosine-protein kinase Lyn) activates [this gene product] [HPRD, HPRD-phos, KEGG, NCI-PID, PhosphoPoint, PhosphoSite, SIGNOR, Wang, iPTMnet, phosphoELM; PMID 10880360, 17389395, 19901323, 11524430, 10770799, 11102801, 14688341]
4. Btk activates [this gene product] [HPRD, HPRD-phos, PhosphoPoint, PhosphoSite, SIGNOR, iPTMnet, phosphoELM; PMID 10880360, 17389395, 19901323, 11524430]
5. A0A8J8XNH3 activates [this gene product] [NCI-PID, Wang; PMID 10770799, 11102801, 14688341]
6. Blk activates [this gene product] [NCI-PID, Wang; PMID 10770799, 11102801, 14688341]
7. Fgr (Tyrosine-protein kinase Fgr) activates [this gene product] [NCI-PID, Wang; PMID 10770799, 11102801, 14688341]
8. Fyn activates [this gene product] [NCI-PID, Wang; PMID 10770799, 11102801, 14688341]
9. Hck (Tyrosine-protein kinase HCK) activates [this gene product] [NCI-PID, Wang; PMID 10770799, 11102801, 14688341]
10. A6J9M5 acts on [this gene product] [HPRD, NetPath, PhosphoPoint, SPIKE, Wang; PMID 14563325]
11. A6KSF8 acts on [this gene product] [DOMINO, PhosphoPoint, SPIKE; PMID 16273093]
12. Signalling regulators without a cited paper, each activates [this gene product]: A6I5C4, Pik3ca [Wang]
13. Binding partners, no direction known: Fxn [HuRI, IntAct; PMID 32296183, 32814053]; Plcg1 [HPRD, NetPath, SPIKE, Wang; PMID 10770799]; Plcg2 [HPRD, NetPath, SPIKE, Wang; PMID 10770799]

Target: A6HW17
Identifier: A6HW17